A KEGG organism pathway
Organism: Leptinotarsa decemlineata (Colorado potato beetle) (Eukaryotes > Animals > Insects > Coleoptera)
The steps and any description are KEGG's general ones. This genome's genes are matched to them by orthology.

Reaction sequence 1:
(1) sn-Glycerol 3-phosphate => 1-Acyl-sn-glycerol 3-phosphate. sn-Glycerol 3-phosphate + Acyl-CoA <=> 1-Acyl-sn-glycerol 3-phosphate + CoA (R00851, EC 2.3.1.15). Catalysed by glycerol-3-phosphate O-acyltransferase 1/2: mino (111515735); glycerol-3-phosphate O-acyltransferase 3/4: Gpat4 (111504430).
(2) 1-Acyl-sn-glycerol 3-phosphate => Phosphatidate. Phosphatidate + CoA <=> 1-Acyl-sn-glycerol 3-phosphate + Acyl-CoA (R02241, EC 2.3.1.51). Catalysed by lysocardiolipin and lysophospholipid acyltransferase: 111514594; lysophosphatidic acid acyltransferase / lysophosphatidylinositol acyltransferase: 111507015.
(3) Phosphatidate => 1,2-Diacyl-sn-glycerol. Phosphatidate + H2O <=> 1,2-Diacyl-sn-glycerol + Orthophosphate (R02239, EC 3.1.3.4). Catalysed by phospholipid phosphatase: 111507544, 111507967, 111512269, 111512271, 111512272; phosphatidate phosphatase LPIN: Lpin (111502898); diacylglycerol diphosphate phosphatase / phosphatidate phosphatase: 111505648.
(4) 1,2-Diacyl-sn-glycerol => Triacylglycerol. Triacylglycerol + CoA <=> 1,2-Diacyl-sn-glycerol + Acyl-CoA (R02251, EC 2.3.1.20). Catalysed by diacylglycerol O-acyltransferase 1: mdy (111511416).

Reaction sequence 2:
(1) Triacylglycerol => 1,2-Diacyl-sn-glycerol. Triacylglycerol + H2O <=> 1,2-Diacyl-sn-glycerol + Fatty acid (R02250, EC 3.1.1.3). Catalysed by pancreatic lipase-related protein 1: 111517921; pancreatic lipase-related protein 2: 111504645, 111509745.
(2) 1,2-Diacyl-sn-glycerol => 1-Acylglycerol. 1,2-Diacyl-sn-glycerol + H2O <=> 1-Acylglycerol + Fatty acid (R02687, EC 3.1.1.3). Catalysed by pancreatic lipase-related protein 1: 111517921; pancreatic lipase-related protein 2: 111504645, 111509745.
(3) 1-Acylglycerol => Glycerol. 1-Acylglycerol + H2O <=> Glycerol + Fatty acid (R01351, EC 3.1.1.23). Catalysed by abhydrolase domain-containing protein 16A: 111505914.

Further reactions:
Glycerol => sn-Glycerol 3-phosphate. ATP + Glycerol <=> ADP + sn-Glycerol 3-phosphate (R00847, EC 2.7.1.30). Catalysed by glycerol kinase: mri (111503855), Gk1 (111504854), 111512372, 111515887.
1-Acylglycerol => 1-Acyl-sn-glycerol 3-phosphate. ATP + 1-Acylglycerol <=> ADP + 1-Acyl-sn-glycerol 3-phosphate (R02757, EC 2.7.1.94). Catalysed by acylglycerol kinase: Mulk (111503596).
1-Acylglycerol => 1,2-Diacyl-sn-glycerol. Acyl-CoA + 1-Acylglycerol <=> CoA + 1,2-Diacyl-sn-glycerol (R03755, EC 2.3.1.22). Catalysed by 2-acylglycerol O-acyltransferase 2: 111515271; DGAT1/2-independent enzyme synthesizing storage lipids: 111508516.
1,2-Diacyl-sn-glycerol => Phosphatidate. ATP + 1,2-Diacyl-sn-glycerol <=> ADP + Phosphatidate (R02240, EC 2.7.1.107). Catalysed by diacylglycerol kinase (ATP): 111502890, 111503932, rdgA (111504097), Dgk (111507005), Dgkepsilon (111517376).
1-Acylglycerol => 1,2-Diacyl-sn-glycerol. 2,3-Dehydroacyl-CoA + 1-Acylglycerol <=> CoA + 1,2-Diacyl-sn-glycerol (R03756, EC 2.3.1.22). Catalysed by 2-acylglycerol O-acyltransferase 2: 111515271; DGAT1/2-independent enzyme synthesizing storage lipids: 111508516.
Glycerol <=> D-Glyceraldehyde. Glycerol + NAD+ <=> D-Glyceraldehyde + NADH + H+ (R01036, EC 1.1.1.21). Catalysed by aldehyde reductase: 111517542, 111517546, 111517554, 111517556, 111517557.
D-Glyceraldehyde <=> D-Glycerate. D-Glyceraldehyde + NAD+ + H2O <=> D-Glycerate + NADH + H+ (R01752, EC 1.2.1.3). Catalysed by aldehyde dehydrogenase (NAD+): 111506486, Aldh (111508485), 111509871; aldehyde dehydrogenase family 7 member A1: Aldh7A1 (111518171).
D-Glycerate => 2-Phospho-D-glycerate. D-Glycerate + ATP <=> 2-Phospho-D-glycerate + ADP (R08572, EC 2.7.1.165). Catalysed by glycerate 2-kinase: 111511465, 111515328.
Glycerol <=> D-Glyceraldehyde. Glycerol + NADP+ <=> D-Glyceraldehyde + NADPH + H+ (R01041, EC 1.1.1.2, 1.1.1.21). Catalysed by alcohol dehydrogenase (NADP+): 111503142, 111505069, 111507641, 111507652, 111507670, 111508857, 111511156; aldehyde reductase: 111517542, 111517546, 111517554, 111517556, 111517557.

Name of this pathway: Glycerolipid metabolism - Leptinotarsa decemlineata (Colorado potato beetle)
KEGG pathway ldc00561
Class: Metabolism > Lipid metabolism

Modules complete in this genome:
Acylglycerol degradation (M00098)
Triacylglycerol biosynthesis (M00089)
